Pathway: N-Glycan biosynthesis - Leishmania martiniquensis
KEGG pathway lmat00510
Organism: Leishmania martiniquensis (Eukaryotes > Protists > Euglenozoa > Kinetoplasts)
Projected from a reference pathway through KEGG orthologs, so not all of it need apply to this organism.
Class: Metabolism > Glycan biosynthesis and metabolism

[N-glycan precursor trimming (module M00073, partly present)]
1) (Glc)3 (GlcNAc)2 (Man)9 (Asn)1 => (Glc)2 (GlcNAc)2 (Man)9 (Asn)1. H2O + G00009 <=> beta-D-Glucose + G00171 (R05979, EC 3.2.1.106). Catalysed by mannosyl-oligosaccharide glucosidase: LSCM1_03251 (92513311).
2) (Glc)2 (GlcNAc)2 (Man)9 (Asn)1 => (Glc)1 (GlcNAc)2 (Man)9 (Asn)1. H2O + G00171 <=> D-Glucose + G00010 (R05980, EC 3.2.1.207). Catalysed by mannosyl-oligosaccharide alpha-1,3-glucosidase: LSCM1_06653 (92516577).
3) (Glc)1 (GlcNAc)2 (Man)9 (Asn)1 => (GlcNAc)2 (Man)9 (Asn)1. H2O + G00010 <=> D-Glucose + G00011 (R05981, EC 3.2.1.207). Catalysed by mannosyl-oligosaccharide alpha-1,3-glucosidase: LSCM1_06653.
4) (GlcNAc)2 (Man)9 (Asn)1 => (GlcNAc)2 (Man)8 (Asn)1. Reaction R06722. No gene is listed for this step.
5) (GlcNAc)2 (Man)8 (Asn)1 => (GlcNAc)2 (Man)5 (Asn)1. Reaction R12479. No gene is listed for this step.

[Further reactions]
- Dolichyl phosphate => N-Acetyl-D-glucosaminyldiphosphodolichol. UDP-N-acetyl-alpha-D-glucosamine + Dolichyl phosphate <=> UMP + N-Acetyl-D-glucosaminyldiphosphodolichol (R05969, EC 2.7.8.15). Catalysed by UDP-N-acetylglucosamine--dolichyl-phosphate N-acetylglucosaminephosphotransferase: LSCM1_00450 (92510613).
- N-Acetyl-D-glucosaminyldiphosphodolichol => N,N'-Chitobiosyldiphosphodolichol. UDP-N-acetyl-D-glucosamine + N-Acetyl-D-glucosaminyldiphosphodolichol <=> UDP + N,N'-Chitobiosyldiphosphodolichol (R05970, EC 2.4.1.141). Catalysed by beta-1,4-N-acetylglucosaminyltransferase: LSCM1_03674 (92513719).
- N,N'-Chitobiosyldiphosphodolichol => (GlcNAc)2 (Man)1 (PP-Dol)1. GDP-D-mannose + N,N'-Chitobiosyldiphosphodolichol <=> GDP + G00003 (R05972, EC 2.4.1.142). Catalysed by beta-1,4-mannosyltransferase: LSCM1_06736 (92516658).
- (GlcNAc)2 (Man)3 (PP-Dol)1 => (GlcNAc)2 (Man)4 (PP-Dol)1. G00005 + GDP-D-mannose <=> G10526 + GDP (R06127, EC 2.4.1.131). Catalysed by alpha-1,2-mannosyltransferase: LSCM1_01286 (92511420).
- (GlcNAc)2 (Man)4 (PP-Dol)1 => (GlcNAc)2 (Man)5 (PP-Dol)1. G10526 + GDP-D-mannose <=> G00006 + GDP (R06128, EC 2.4.1.131). Catalysed by alpha-1,2-mannosyltransferase: LSCM1_01286.
- (GlcNAc)2 (Man)5 (PP-Dol)1 => (GlcNAc)2 (Man)6 (PP-Dol)1. Dolichyl phosphate D-mannose + G00006 <=> Dolichyl phosphate + G10595 (R06258, EC 2.4.1.258). Catalysed by alpha-1,3-mannosyltransferase: LSCM1_00211 (92510375).
- (GlcNAc)2 (Man)6 (PP-Dol)1 => (GlcNAc)2 (Man)7 (PP-Dol)1. Dolichyl phosphate D-mannose + G10595 <=> Dolichyl phosphate + G10596 (R06259, EC 2.4.1.259). Catalysed by alpha-1,2-mannosyltransferase: LSCM1_07826 (92517694).
- (GlcNAc)2 (Man)8 (PP-Dol)1 => (GlcNAc)2 (Man)9 (PP-Dol)1. Dolichyl phosphate D-mannose + G10597 <=> Dolichyl phosphate + G00007 (R06261, EC 2.4.1.261). Catalysed by alpha-1,2-mannosyltransferase: LSCM1_07826.
- (Glc)3 (GlcNAc)2 (Man)9 (PP-Dol)1 + Protein asparagine => Dolichyl diphosphate + (Glc)3 (GlcNAc)2 (Man)9 (Asn)1. Protein asparagine + G00008 <=> Dolichyl diphosphate + G00009 (R05976, EC 2.4.99.18). Catalysed by dolichyl-diphosphooligosaccharide---protein glycosyltransferase: LSCM1_00867 (92511011).
- GDP-mannose + Dolichyl phosphate => Dolichyl phosphate D-mannose. GDP-mannose + Dolichyl phosphate <=> GDP + Dolichyl phosphate D-mannose (R01009, EC 2.4.1.83). Catalysed by dolichol-phosphate mannosyltransferase: LSCM1_00022 (92510194); dolichol phosphate-mannose biosynthesis regulatory protein: LSCM1_06923 (92516835).
- Dolichyl diphosphate => Dolichyl phosphate. Dolichyl diphosphate + H2O <=> Dolichyl phosphate + Orthophosphate (R01004, EC 3.6.1.43). Catalysed by dolichyldiphosphatase: LSCM1_03661 (92513706).
